One subsystem of EMBL GEMs Marinomonas spartinae CECT 8886, a genome-scale metabolic model of Marinomonas spartinae CECT 8886: 185 reactions and 107 genes (part 2 of 2).
The model file names no subsystems; reactions are grouped by the subsystem or pathway that their identifiers have in BiGG, VMH, KEGG or MetaCyc, so a group may be only a fragment of its pathway.

103. L-lactate reversible transport via proton symport (periplasm)
   H+ [periplasm] + L-Lactate [periplasm] <=> H+ [cytosol] + L-Lactate [cytosol]
   Genes: WP_067013212.1 or WP_067018162.1

104. D-Malate transport via proton symport (2 H) (periplasm)
   2 H+ [periplasm] + D-Malate [periplasm] => 2 H+ [cytosol] + D-Malate [cytosol]

105. Methanol reversible transport via diffusion (periplasm)
   Methanol [periplasm] <=> Methanol [cytosol]
   Genes: none (spontaneous)

106. L-methionine transport via ABC system (periplasm)
   ATP [cytosol] + H2O [cytosol] + L-Methionine [periplasm] => ADP [cytosol] + H+ [cytosol] + L-Methionine [cytosol] + Phosphate [cytosol]
   Genes: WP_067011642.1 and WP_067011644.1 and WP_067011646.1 and WP_067011648.1

107. Nicotinic acid transport via proton symport  periplasm
   H+ [periplasm] + Nicotinate [periplasm] => H+ [cytosol] + Nicotinate [cytosol]

108. NMN transport via NMN glycohydrolase (periplasm), EC 3.2.2.14
   H2O [cytosol] + NMN [periplasm] => H+ [cytosol] + Nicotinamide [cytosol] + Alpha-D-Ribose 5-phosphate [cytosol]

109. Oxalate:Formate antiporter (periplasm)
   Formate [cytosol] + Oxalate [periplasm] <=> Oxalate [cytosol] + Formate [periplasm]
   Genes: WP_067016295.1

110. Phosphatidate transport via ABC system (n-C12:0, periplasm)
   ATP [cytosol] + H2O [cytosol] + 1,2-didodecanoyl-sn-glycerol 3-phosphate [cytosol] => ADP [cytosol] + H+ [cytosol] + Phosphate [cytosol] + 1,2-didodecanoyl-sn-glycerol 3-phosphate [periplasm]
   Genes: WP_067013609.1 or WP_067017128.1

111. Phosphatidate transport via ABC system (n-C14:0, periplasm)
   ATP [cytosol] + H2O [cytosol] + 1,2-ditetradecanoyl-sn-glycerol 3-phosphate [cytosol] => ADP [cytosol] + H+ [cytosol] + Phosphate [cytosol] + 1,2-ditetradecanoyl-sn-glycerol 3-phosphate [periplasm]
   Genes: WP_067013609.1 or WP_067017128.1

112. Phosphatidate transport via ABC system (n-C14:1, periplasm)
   ATP [cytosol] + H2O [cytosol] + 1,2-ditetradec-7-enoyl-sn-glycerol 3-phosphate [cytosol] => ADP [cytosol] + H+ [cytosol] + Phosphate [cytosol] + 1,2-ditetradec-7-enoyl-sn-glycerol 3-phosphate [periplasm]
   Genes: WP_067013609.1 or WP_067017128.1

113. Phosphatidate transport via ABC system (n-C16:0, periplasm)
   ATP [cytosol] + H2O [cytosol] + 1,2-dihexadecanoyl-sn-glycerol 3-phosphate [cytosol] => ADP [cytosol] + H+ [cytosol] + Phosphate [cytosol] + 1,2-dihexadecanoyl-sn-glycerol 3-phosphate [periplasm]
   Genes: WP_067013609.1 or WP_067017128.1

114. Phosphatidate transport via ABC system (n-C16:1, periplasm)
   ATP [cytosol] + H2O [cytosol] + 1,2-dihexadec-9-enoyl-sn-glycerol 3-phosphate [cytosol] => ADP [cytosol] + H+ [cytosol] + Phosphate [cytosol] + 1,2-dihexadec-9-enoyl-sn-glycerol 3-phosphate [periplasm]
   Genes: WP_067013609.1 or WP_067017128.1

115. Phosphatidate transport via ABC system (n-C18:0, periplasm)
   ATP [cytosol] + H2O [cytosol] + 1,2-dioctadecanoyl-sn-glycerol 3-phosphate [cytosol] => ADP [cytosol] + H+ [cytosol] + Phosphate [cytosol] + 1,2-dioctadecanoyl-sn-glycerol 3-phosphate [periplasm]
   Genes: WP_067013609.1 or WP_067017128.1

116. Phosphatidate transport via ABC system (n-C18:1, periplasm)
   ATP [cytosol] + H2O [cytosol] + 1,2-dioctadec-11-enoyl-sn-glycerol 3-phosphate [cytosol] => ADP [cytosol] + H+ [cytosol] + Phosphate [cytosol] + 1,2-dioctadec-11-enoyl-sn-glycerol 3-phosphate [periplasm]
   Genes: WP_067013609.1 or WP_067017128.1

117. Phenylacetic acid transport via sodium symport MSF
   Sodium [periplasm] + Phenylacetic acid [periplasm] <=> Sodium [cytosol] + Phenylacetic acid [cytosol]

118. Phosphatidylethanolamine transport via ABC system (n-C12:0, periplasm)
   ATP [cytosol] + H2O [cytosol] + Phosphatidylethanolamine (didodecanoyl, n-C12:0) [cytosol] => ADP [cytosol] + H+ [cytosol] + Phosphate [cytosol] + Phosphatidylethanolamine (didodecanoyl, n-C12:0) [periplasm]
   Genes: WP_067013609.1 or WP_067017128.1

119. Phosphatidylethanolamine transport via ABC system (n-C14:0, periplasm)
   ATP [cytosol] + H2O [cytosol] + Phosphatidylethanolamine (ditetradecanoyl, n-C14:0) [cytosol] => ADP [cytosol] + H+ [cytosol] + Phosphate [cytosol] + Phosphatidylethanolamine (ditetradecanoyl, n-C14:0) [periplasm]
   Genes: WP_067013609.1 or WP_067017128.1

120. Phosphatidylethanolamine transport via ABC system (n-C14:1, periplasm)
   ATP [cytosol] + H2O [cytosol] + Phosphatidylethanolamine (ditetradec-7-enoyl, n-C14:1) [cytosol] => ADP [cytosol] + H+ [cytosol] + Phosphate [cytosol] + Phosphatidylethanolamine (ditetradec-7-enoyl, n-C14:1) [periplasm]
   Genes: WP_067013609.1 or WP_067017128.1

121. Phosphatidylethanolamine transport via ABC system (n-C16:0, periplasm)
   ATP [cytosol] + H2O [cytosol] + Phosphatidylethanolamine (dihexadecanoyl, n-C16:0) [cytosol] => ADP [cytosol] + H+ [cytosol] + Phosphate [cytosol] + Phosphatidylethanolamine (dihexadecanoyl, n-C16:0) [periplasm]
   Genes: WP_067013609.1 or WP_067017128.1

122. Phosphatidylethanolamine transport via ABC system (n-C16:1, periplasm)
   ATP [cytosol] + H2O [cytosol] + Phosphatidylethanolamine (dihexadec-9enoyl, n-C16:1) [cytosol] => ADP [cytosol] + H+ [cytosol] + Phosphate [cytosol] + Phosphatidylethanolamine (dihexadec-9enoyl, n-C16:1) [periplasm]
   Genes: WP_067013609.1 or WP_067017128.1

123. Phosphatidylethanolamine transport via ABC system (n-C18:0, periplasm)
   ATP [cytosol] + H2O [cytosol] + Phosphatidylethanolamine (dioctadecanoyl, n-C18:0) [cytosol] => ADP [cytosol] + H+ [cytosol] + Phosphate [cytosol] + Phosphatidylethanolamine (dioctadecanoyl, n-C18:0) [periplasm]
   Genes: WP_067013609.1 or WP_067017128.1

124. Phosphatidylethanolamine transport via ABC system (n-C18:1, periplasm)
   ATP [cytosol] + H2O [cytosol] + Phosphatidylethanolamine (dioctadec-11-enoyl, n-C18:1) [cytosol] => ADP [cytosol] + H+ [cytosol] + Phosphate [cytosol] + Phosphatidylethanolamine (dioctadec-11-enoyl, n-C18:1) [periplasm]
   Genes: WP_067013609.1 or WP_067017128.1

125. Phosphatidylglycerol transport via ABC system (n-C12:0, periplasm)
   ATP [cytosol] + H2O [cytosol] + Phosphatidylglycerol (didodecanoyl, n-C12:0) [cytosol] => ADP [cytosol] + H+ [cytosol] + Phosphate [cytosol] + Phosphatidylglycerol (didodecanoyl, n-C12:0) [periplasm]
   Genes: WP_067013609.1 or WP_067017128.1

126. Phosphatidylglycerol transport via ABC system (n-C14:0, periplasm)
   ATP [cytosol] + H2O [cytosol] + Phosphatidylglycerol (ditetradecanoyl, n-C14:0) [cytosol] => ADP [cytosol] + H+ [cytosol] + Phosphate [cytosol] + Phosphatidylglycerol (ditetradecanoyl, n-C14:0) [periplasm]
   Genes: WP_067013609.1 or WP_067017128.1

127. Phosphatidylglycerol transport via ABC system (n-C14:1, periplasm)
   ATP [cytosol] + H2O [cytosol] + Phosphatidylglycerol (ditetradec-7-enoyl, n-C14:1) [cytosol] => ADP [cytosol] + H+ [cytosol] + Phosphate [cytosol] + Phosphatidylglycerol (ditetradec-7-enoyl, n-C14:1) [periplasm]
   Genes: WP_067013609.1 or WP_067017128.1

128. Phosphatidylglycerol transport via ABC system (n-C16:0, periplasm)
   ATP [cytosol] + H2O [cytosol] + Phosphatidylglycerol (dihexadecanoyl, n-C16:0) [cytosol] => ADP [cytosol] + H+ [cytosol] + Phosphate [cytosol] + Phosphatidylglycerol (dihexadecanoyl, n-C16:0) [periplasm]
   Genes: WP_067013609.1 or WP_067017128.1

129. Phosphatidylglycerol transport via ABC system (n-C16:1, periplasm)
   ATP [cytosol] + H2O [cytosol] + Phosphatidylglycerol (dihexadec-9-enoyl, n-C16:1) [cytosol] => ADP [cytosol] + H+ [cytosol] + Phosphate [cytosol] + Phosphatidylglycerol (dihexadec-9-enoyl, n-C16:1) [periplasm]
   Genes: WP_067013609.1 or WP_067017128.1

130. Phosphatidylglycerol transport via ABC system (n-C18:0, periplasm)
   ATP [cytosol] + H2O [cytosol] + Phosphatidylglycerol (dioctadecanoyl, n-C18:0) [cytosol] => ADP [cytosol] + H+ [cytosol] + Phosphate [cytosol] + Phosphatidylglycerol (dioctadecanoyl, n-C18:0) [periplasm]
   Genes: WP_067013609.1 or WP_067017128.1

131. Phosphatidylglycerol transport via ABC system (n-C18:1, periplasm)
   ATP [cytosol] + H2O [cytosol] + Phosphatidylglycerol (dioctadec-11-enoyl, n-C18:1) [cytosol] => ADP [cytosol] + H+ [cytosol] + Phosphate [cytosol] + Phosphatidylglycerol (dioctadec-11-enoyl, n-C18:1) [periplasm]
   Genes: WP_067013609.1 or WP_067017128.1

132. Phosphatidylglycerophosphate transport via ABC system (n-C12:0, periplasm)
   ATP [cytosol] + H2O [cytosol] + Phosphatidylglycerophosphate (didodecanoyl, n-C12:0) [cytosol] => ADP [cytosol] + H+ [cytosol] + Phosphate [cytosol] + Phosphatidylglycerophosphate (didodecanoyl, n-C12:0) [periplasm]
   Genes: WP_067013609.1 or WP_067017128.1

133. Phosphatidylglycerophosphate transport via ABC system (n-C14:0, periplasm)
   ATP [cytosol] + H2O [cytosol] + Phosphatidylglycerophosphate (ditetradecanoyl, n-C14:0) [cytosol] => ADP [cytosol] + H+ [cytosol] + Phosphate [cytosol] + Phosphatidylglycerophosphate (ditetradecanoyl, n-C14:0) [periplasm]
   Genes: WP_067013609.1 or WP_067017128.1

134. Phosphatidylglycerophosphate transport via ABC system (n-C14:1, periplasm)
   ATP [cytosol] + H2O [cytosol] + Phosphatidylglycerophosphate (ditetradec-7-enoyl, n-C14:1) [cytosol] => ADP [cytosol] + H+ [cytosol] + Phosphate [cytosol] + Phosphatidylglycerophosphate (ditetradec-7-enoyl, n-C14:1) [periplasm]
   Genes: WP_067013609.1 or WP_067017128.1

135. Phosphatidylglycerophosphate transport via ABC system (n-C16:0, periplasm)
   ATP [cytosol] + H2O [cytosol] + Phosphatidylglycerophosphate (dihexadecanoyl, n-C16:0) [cytosol] => ADP [cytosol] + H+ [cytosol] + Phosphate [cytosol] + Phosphatidylglycerophosphate (dihexadecanoyl, n-C16:0) [periplasm]
   Genes: WP_067013609.1 or WP_067017128.1

136. Phosphatidylglycerophosphate transport via ABC system (n-C16:1, periplasm)
   ATP [cytosol] + H2O [cytosol] + Phosphatidylglycerophosphate (dihexadec-9-enoyl, n-C16:1) [cytosol] => ADP [cytosol] + H+ [cytosol] + Phosphate [cytosol] + Phosphatidylglycerophosphate (dihexadec-9-enoyl, n-C16:1) [periplasm]
   Genes: WP_067013609.1 or WP_067017128.1

137. Phosphatidylglycerophosphate transport via ABC system (n-C18:0, periplasm)
   ATP [cytosol] + H2O [cytosol] + Phosphatidylglycerophosphate (dioctadecanoyl, n-C18:0) [cytosol] => ADP [cytosol] + H+ [cytosol] + Phosphate [cytosol] + Phosphatidylglycerophosphate (dioctadecanoyl, n-C18:0) [periplasm]
   Genes: WP_067013609.1 or WP_067017128.1

138. Phosphatidylglycerophosphate transport via ABC system (n-C18:1, periplasm)
   ATP [cytosol] + H2O [cytosol] + Phosphatidylglycerophosphate (dioctadec-11-enoyl, n-C18:1) [cytosol] => ADP [cytosol] + H+ [cytosol] + Phosphate [cytosol] + Phosphatidylglycerophosphate (dioctadec-11-enoyl, n-C18:1) [periplasm]
   Genes: WP_067013609.1 or WP_067017128.1

139. L-phenylalanine reversible transport via proton symport (periplasm)
   H+ [periplasm] + L-Phenylalanine [periplasm] <=> H+ [cytosol] + L-Phenylalanine [cytosol]
   Genes: WP_067015058.1

140. Propanal transport via channel (periplasm)
   Propanal [cytosol] <=> Propanal [periplasm]

141. H+/Propionate symporter (periplasm)
   H+ [periplasm] + Propionate (n-C3:0) [periplasm] => H+ [cytosol] + Propionate (n-C3:0) [cytosol]
   Genes: WP_067018714.1

142. Na+/Propionate symporter (periplasm)
   Sodium [periplasm] + Propionate (n-C3:0) [periplasm] => Sodium [cytosol] + Propionate (n-C3:0) [cytosol]
   Genes: WP_067016683.1 or WP_067018714.1

143. L-proline transport via ABC system (periplasm)
   ATP [cytosol] + H2O [cytosol] + L-Proline [periplasm] => ADP [cytosol] + H+ [cytosol] + Phosphate [cytosol] + L-Proline [cytosol]
   Genes: (WP_067013550.1 and WP_067013552.1 and WP_067013554.1) or (WP_067011642.1 and WP_067011644.1 and WP_067011646.1 and WP_067011648.1)

144. L-proline reversible transport via proton symport (periplasm)
   H+ [periplasm] + L-Proline [periplasm] <=> H+ [cytosol] + L-Proline [cytosol]
   Genes: WP_067016871.1 or WP_083201077.1

145. L-Prolinylglycine (Pro-Gly) transport via ABC system (periplasm)
   ATP [cytosol] + H2O [cytosol] + L-Prolinylglycine [periplasm] => ADP [cytosol] + H+ [cytosol] + Phosphate [cytosol] + L-Prolinylglycine [cytosol]
   Genes: WP_067012382.1 and WP_067012384.1 and WP_067012386.1 and WP_067012388.1 and WP_067012391.1

146. Na+/Proline-L symporter (periplasm)
   Sodium [periplasm] + L-Proline [periplasm] => Sodium [cytosol] + L-Proline [cytosol]
   Genes: WP_067016683.1

147. Putrescine transport via ABC system (periplasm), EC 3.6.3.31
   ATP [cytosol] + H2O [cytosol] + Putrescine [periplasm] => ADP [cytosol] + H+ [cytosol] + Phosphate [cytosol] + Putrescine [cytosol]
   Genes: WP_067016020.1 or (WP_067019038.1 and WP_067019040.1 and WP_067019042.1 and WP_067019045.1) or (WP_067019038.1 and WP_067019040.1 and WP_067019042.1 and WP_067019060.1)

148. Putrescine/ornithine antiporter (periplasm)
   Ornithine [cytosol] + Putrescine [periplasm] <=> Putrescine [cytosol] + Ornithine [periplasm]
   Genes: WP_067018586.1

149. Putrescine transport in via proton symport
   H+ [periplasm] + Putrescine [periplasm] => H+ [cytosol] + Putrescine [cytosol]
   Genes: WP_067018586.1 or WP_083200707.1

150. Pyridoxamine import
   Pyridoxamine [periplasm] => Pyridoxamine [cytosol]

151. Pyruvate reversible transport via proton symport (periplasm)
   H+ [periplasm] + Pyruvate [periplasm] <=> H+ [cytosol] + Pyruvate [cytosol]
   Genes: WP_067018714.1

152. Pyruvate transport via sodium symport
   Sodium [periplasm] + Pyruvate [periplasm] => Sodium [cytosol] + Pyruvate [cytosol]
   Genes: WP_067018714.1

153. D-ribose transport via ABC system (periplasm), EC 3.6.3.17
   ATP [cytosol] + H2O [cytosol] + D-Ribose [periplasm] => ADP [cytosol] + H+ [cytosol] + Phosphate [cytosol] + D-Ribose [cytosol]
   Genes: (WP_067013534.1 and WP_067013536.1 and WP_083200862.1) or (WP_067013534.1 and WP_067013536.1 and WP_083200835.1 and WP_083200862.1) or (WP_067013536.1 and WP_067020697.1 and WP_083200835.1 and WP_083200862.1)

154. Salmochelin S4 transport via ABC system periplasm
   ATP [cytosol] + H2O [cytosol] + Salmochelin-S4 [cytosol] => ADP [cytosol] + H+ [cytosol] + Phosphate [cytosol] + Salmochelin-S4 [periplasm]
   Genes: WP_083200909.1

155. L-serine via sodium symport (periplasm)
   Sodium [periplasm] + L-Serine [periplasm] => Sodium [cytosol] + L-Serine [cytosol]
   Genes: WP_067012281.1

156. Shikimate transport in via proton symport (periplasm)
   H+ [periplasm] + Shikimate [periplasm] => H+ [cytosol] + Shikimate [cytosol]
   Genes: WP_083201077.1

157. Taurine transport via ABC system (periplasm), EC 3.6.3.36
   ATP [cytosol] + H2O [cytosol] + Taurine [periplasm] => ADP [cytosol] + H+ [cytosol] + Phosphate [cytosol] + Taurine [cytosol]

158. Thiamine transport via ABC system (periplasm)
   ATP [cytosol] + H2O [cytosol] + Thiamin [periplasm] => ADP [cytosol] + H+ [cytosol] + Phosphate [cytosol] + Thiamin [cytosol]
   Genes: WP_067013613.1 and WP_067013615.1 and WP_067014485.1

159. Thymidine transport in via proton symport (periplasm)
   H+ [periplasm] + Thymidine [periplasm] <=> H+ [cytosol] + Thymidine [cytosol]
   Genes: WP_067017315.1

160. Trehalose transport via PEP:Pyr PTS (periplasm), EC 2.7.1.69
   Phosphoenolpyruvate [cytosol] + Trehalose [periplasm] => Pyruvate [cytosol] + Alpha,alpha'-Trehalose 6-phosphate [cytosol]

161. L-tryptophan reversible transport via proton symport (periplasm)
   H+ [periplasm] + L-Tryptophan [periplasm] <=> H+ [cytosol] + L-Tryptophan [cytosol]
   Genes: WP_067015058.1

162. L-tyrosine reversible transport via proton symport (periplasm)
   H+ [periplasm] + L-Tyrosine [periplasm] <=> H+ [cytosol] + L-Tyrosine [cytosol]
   Genes: WP_067015058.1

163. UHBZ1t LPAREN pp RPAREN
   H+ [periplasm] + 4-Hydroxybenzoate [periplasm] <=> 4-Hydroxybenzoate [cytosol] + H+ [cytosol]
   Genes: WP_067012347.1

164. Urea transport via facilitate diffusion (periplasm)
   Urea [periplasm] <=> Urea [cytosol]
   Genes: WP_067016408.1

165. Uridine transport in via proton symport (periplasm)
   H+ [periplasm] + Uridine [periplasm] <=> H+ [cytosol] + Uridine [cytosol]
   Genes: WP_067017315.1

166. L-valine transport via ABC system (periplasm)
   ATP [cytosol] + H2O [cytosol] + L-Valine [periplasm] => ADP [cytosol] + H+ [cytosol] + Phosphate [cytosol] + L-Valine [cytosol]
   Genes: (WP_067011642.1 and WP_067011644.1 and WP_067011646.1 and WP_067011648.1) or (WP_067012716.1 and WP_067012717.1 and WP_067012719.1 and WP_067012725.1 and WP_067012727.1)

167. D-xylose transport via ABC system (periplasm)
   ATP [cytosol] + H2O [cytosol] + D-Xylose [periplasm] => ADP [cytosol] + H+ [cytosol] + Phosphate [cytosol] + D-Xylose [cytosol]
   Genes: WP_067017272.1 and WP_067017273.1 and WP_067017279.1

168. L-xylulose transport in via proton symport (periplasm)
   H+ [periplasm] + L-Xylulose [periplasm] => H+ [cytosol] + L-Xylulose [cytosol]
   Genes: WP_067018326.1 and WP_067018328.1 and WP_083201001.1

169. L-arabinose transport via proton symport (periplasm)
   L-Arabinose [periplasm] + H+ [periplasm] <=> L-Arabinose [cytosol] + H+ [cytosol]
   Genes: WP_067018889.1

170. L-arabinose transport via proton antiport (periplasm)
   L-Arabinose [cytosol] + H+ [periplasm] => H+ [cytosol] + L-Arabinose [periplasm]
   Genes: WP_067019853.1

171. L-arginine transport via ABC system (periplasm), EC 3.6.3.21
   ATP [cytosol] + H2O [cytosol] + L-Arginine [periplasm] => ADP [cytosol] + L-Arginine [cytosol] + H+ [cytosol] + Phosphate [cytosol]
   Genes: (WP_067018037.1 and WP_067020584.1) or (WP_067011642.1 and WP_067011644.1 and WP_067011646.1 and WP_067011648.1)

172. L-arginine transport out via proton antiport (cytoplasm to periplasm)
   L-Arginine [cytosol] + H+ [periplasm] => H+ [cytosol] + L-Arginine [periplasm]
   Genes: WP_067013558.1

173. L-cysteine export via ABC system (cytoplasm to periplasm), EC 3.6.3.21
   ATP [cytosol] + L-Cysteine [cytosol] + H2O [cytosol] => ADP [cytosol] + H+ [cytosol] + Phosphate [cytosol] + L-Cysteine [periplasm]
   Genes: WP_067018404.1 and WP_083200997.1

174. L-cysteine uptake via ABC system (periplasm), EC 3.6.3.21
   ATP [cytosol] + H2O [cytosol] + L-Cysteine [periplasm] => ADP [cytosol] + L-Cysteine [cytosol] + H+ [cytosol] + Phosphate [cytosol]
   Genes: WP_067011982.1 and WP_067018037.1 and WP_067020581.1

175. L-cysteine export via facilitated transport
   L-Cysteine [cytosol] => L-Cysteine [periplasm]
   Genes: WP_067012647.1 or WP_067018674.1 or WP_067020711.1

176. D-arabinose transport via proton symport (periplasm)
   H+ [periplasm] + D Arabinose [periplasm] => H+ [cytosol] + D Arabinose [cytosol]
   Genes: WP_067018889.1

177. D-arabinose transport via proton antiport (periplasm)
   H+ [periplasm] + D Arabinose [cytosol] => H+ [cytosol] + D Arabinose [periplasm]
   Genes: WP_067013138.1 or WP_067019853.1

178. Glutathione export via ABC system (cytoplasm to periplasm)
   ATP [cytosol] + Reduced glutathione [cytosol] + H2O [cytosol] => ADP [cytosol] + H+ [cytosol] + Phosphate [cytosol] + Reduced glutathione [periplasm]
   Genes: WP_067018404.1 and WP_083200997.1

179. Reduced glutathione via ABC system (periplasm)
   ATP [cytosol] + H2O [cytosol] + Reduced glutathione [periplasm] => ADP [cytosol] + Reduced glutathione [cytosol] + H+ [cytosol] + Phosphate [cytosol]
   Genes: (WP_067013127.1 and WP_067013128.1 and WP_067019845.1 and WP_083201055.1) or (WP_067013128.1 and WP_067016814.1 and WP_067019845.1 and WP_083201055.1)

180. L-lysine transport via ABC system (periplasm), EC 3.6.3.21
   ATP [cytosol] + H2O [cytosol] + L-Lysine [periplasm] => ADP [cytosol] + H+ [cytosol] + L-Lysine [cytosol] + Phosphate [cytosol]
   Genes: (WP_067018037.1 and WP_067020584.1) or (WP_067016740.1 and WP_067016742.1 and WP_067016744.1 and WP_067016745.1)

181. L-lysine transport out via proton antiport (cytoplasm to periplasm)
   L-Lysine [cytosol] + H+ [periplasm] => H+ [cytosol] + L-Lysine [periplasm]
   Genes: WP_067012239.1 or WP_067013558.1

182. Melibiose transport in via symport (periplasm)
   H+ [periplasm] + Melibiose [periplasm] => H+ [cytosol] + Melibiose [cytosol]
   Genes: WP_067012149.1

183. Melibiose transport in via antiport (periplasm)
   Melibiose [cytosol] + H+ [periplasm] => H+ [cytosol] + Melibiose [periplasm]
   Genes: WP_067019853.1

184. L-threonine efflux transport via proton antiport (periplasm)
   L-Threonine [cytosol] + H+ [periplasm] => H+ [cytosol] + L-Threonine [periplasm]
   Genes: WP_067016041.1 or WP_067017462.1 or WP_067019743.1

185. L-threonine  via sodium symport (periplasm)
   Sodium [periplasm] + L-Threonine [periplasm] => Sodium [cytosol] + L-Threonine [cytosol]
   Genes: WP_067012281.1

Subsystem: Transport, Inner Membrane